One subsystem of 16bestgem Scytosiphon promiscuus MALE, a genome-scale metabolic model of Scytosiphon promiscuus: 5 reactions and 30 genes.

1. 2,3,4-saturated fatty acyl-CoA synthetase
   a 2,3,4-saturated fatty acid + CoA + ATP => a 2,3,4-saturated fatty acyl CoA + diphosphate + AMP  (cytosol)
   Genes: (S_promiscuus_M_contig36_11126_1) or (S_promiscuus_M_contig27_7974_1 and S_promiscuus_M_contig27_7964_1) or (S_promiscuus_M_contig27_7964_1) or (S_promiscuus_M_contig27_7974_1) or (S_promiscuus_M_contig42_13143_1) or (S_promiscuus_M_contig46_13813_1) or (S_promiscuus_M_contig8_17832_1)

2. acyl-CoA oxidase
   dioxygen + a 2,3,4-saturated fatty acyl CoA => a (2E)-2-enoyl-CoA + hydrogen peroxide  (cytosol)
   Genes: (S_promiscuus_M_contig1_431_1) or (S_promiscuus_M_contig37_11361_1) or (S_promiscuus_M_contig14_2845_1) or (S_promiscuus_M_contig14_2853_1)

3. (3S)-3-hydroxyacyl-CoA hydro-lyase
   a (2E)-2-enoyl-CoA + H2O => a 2,3,4-saturated (3S)-3-hydroxyacyl-CoA  (cytosol)
   Genes: (S_promiscuus_M_contig22_6404_1) or (S_promiscuus_M_contig13_2190_1) or (S_promiscuus_M_contig21_6197_1) or (S_promiscuus_M_contig23_6724_1 and S_promiscuus_M_contig6_16309_1) or (S_promiscuus_M_contig33_10474_1) or (S_promiscuus_M_contig1_580_1) or (S_promiscuus_M_contig2_5009_1) or (S_promiscuus_M_contig23_6724_1) or (S_promiscuus_M_contig6_16309_1) or (S_promiscuus_M_contig4_12031_1) or (S_promiscuus_M_contig6_16586_1) or (S_promiscuus_M_contig8_18341_1) or (S_promiscuus_M_contig4_12432_1)

4. 3-hydroxyacyl-CoA dehydrogenase
   a 2,3,4-saturated (3S)-3-hydroxyacyl-CoA + NAD+ => a 2,3,4-saturated 3-oxoacyl-CoA + NADH + H+  (cytosol)
   Genes: (S_promiscuus_M_contig30_9604_1) or (S_promiscuus_M_contig33_10474_1) or (S_promiscuus_M_contig16_3464_1 and S_promiscuus_M_contig45_13699_1) or (S_promiscuus_M_contig21_6197_1) or (S_promiscuus_M_contig21_6266_1) or (S_promiscuus_M_contig4_12031_1) or (S_promiscuus_M_contig6_16586_1) or (S_promiscuus_M_contig2_5313_1) or (S_promiscuus_M_contig7_17575_1)

5. 2-methylacetoacetyl-CoA thiolase [misleading]
   a 2,3,4-saturated 3-oxoacyl-CoA + CoA => a 2,3,4-saturated fatty acyl CoA + acetyl-CoA  (cytosol)
   Genes: (S_promiscuus_M_contig21_6197_1) or (S_promiscuus_M_contig14_2845_1) or (S_promiscuus_M_contig33_10474_1) or (S_promiscuus_M_contig44_13460_1) or (S_promiscuus_M_contig39_11944_1)

Genes: S_promiscuus_M_contig36_11126_1, S_promiscuus_M_contig27_7974_1, S_promiscuus_M_contig27_7964_1, S_promiscuus_M_contig42_13143_1, S_promiscuus_M_contig46_13813_1, S_promiscuus_M_contig8_17832_1, S_promiscuus_M_contig22_6404_1, S_promiscuus_M_contig13_2190_1, S_promiscuus_M_contig21_6197_1, S_promiscuus_M_contig23_6724_1, S_promiscuus_M_contig6_16309_1, S_promiscuus_M_contig33_10474_1, S_promiscuus_M_contig1_580_1, S_promiscuus_M_contig2_5009_1, S_promiscuus_M_contig4_12031_1, S_promiscuus_M_contig6_16586_1, S_promiscuus_M_contig8_18341_1, S_promiscuus_M_contig4_12432_1, S_promiscuus_M_contig14_2845_1, S_promiscuus_M_contig44_13460_1, S_promiscuus_M_contig39_11944_1, S_promiscuus_M_contig30_9604_1, S_promiscuus_M_contig16_3464_1, S_promiscuus_M_contig45_13699_1, S_promiscuus_M_contig21_6266_1, S_promiscuus_M_contig2_5313_1, S_promiscuus_M_contig7_17575_1, S_promiscuus_M_contig1_431_1, S_promiscuus_M_contig37_11361_1, S_promiscuus_M_contig14_2853_1

Subsystem: fatty acid beta-oxidation II (peroxisome)